# adra2a
Organism: Danio rerio
Protein name: Alpha-2A adrenergic receptor

Ligands in cell-cell communication lists:
- appb: listed by ConnectomeDB2025; inferred from the human pair; PMID 28646018